Protein translocation > nucleus > nuclear pore complex (NPC) > inner ring > scaffold nucleoporin (NUP155)
Oryza sativa Japonica Group, MapMan bin assignment (MapMan store resource 541)

Identifier: 23.5.1.2.3
Parent bin: Protein translocation > nucleus > nuclear pore complex (NPC) > inner ring

Genes assigned to this bin (1):
- LOC4340842 (nuclear pore complex protein NUP155)
